Organism: Syncephalastrum racemosum. Proteins placed by automatic annotation (unreviewed entries).

Other members. Genes: BCR43DRAFT_464268 (A0A1X2GZW9), BCR43DRAFT_446828 (A0A1X2H1C8), BCR43DRAFT_462278 (A0A1X2H4Q9), BCR43DRAFT_496964 (A0A1X2H561), BCR43DRAFT_459965 (A0A1X2H720), BCR43DRAFT_494400 (A0A1X2H7X8), BCR43DRAFT_525903 (A0A1X2H856), BCR43DRAFT_557706 (A0A1X2HAX2), BCR43DRAFT_491133 (A0A1X2HBK3), BCR43DRAFT_491214 (A0A1X2HBN0), BCR43DRAFT_492123 (A0A1X2HD30), BCR43DRAFT_469063 (A0A1X2HN34), BCR43DRAFT_485878 (A0A1X2HN65), BCR43DRAFT_178023 (A0A1X2HPU0), BCR43DRAFT_465212 (A0A1X2HRR1), BCR43DRAFT_481806 (A0A1X2HU18), BCR43DRAFT_482838 (A0A1X2HUB4)

Pathway: protein ubiquitination (protein modification) in Syncephalastrum racemosum.
